Organism: Weissella soli. Proteins placed by automatic annotation (unreviewed entries).

Sub-pathway: D-ribose 5-phosphate from D-ribulose 5-phosphate (non-oxidative stage)
Step 1 of 1: ribose-5-phosphate isomerase (EC 5.3.1.6). Genes: rpiA (DFP99_0077, A0A288Q684), rpiA (DFP99_1472, A0A288QA50), rpiA (DFP99_1048, A0A288QKN1)
  aldehydo-D-ribose 5-phosphate = D-ribulose 5-phosphate [RHEA:14657]

Sub-pathway: D-ribulose 5-phosphate from D-glucose 6-phosphate (oxidative stage)
Step 1 of 3: glucose-6-phosphate dehydrogenase (NADP(+)) (EC 1.1.1.49); glucose-6-phosphate dehydrogenase [NAD(P)(+)] (EC 1.1.1.363). Genes: zwf (DFP99_0866, A0A288QSA6)
  D-glucose 6-phosphate + NADP(+) = 6-phospho-D-glucono-1,5-lactone + NADPH + H(+) [RHEA:15841]
Step 3 of 3: phosphogluconate dehydrogenase (NADP(+)-dependent, decarboxylating) (EC 1.1.1.44). Genes: DFP99_0519 (A0A288QBC9)
  6-phospho-D-gluconate + NADP(+) = D-ribulose 5-phosphate + CO2 + NADPH [RHEA:10116]

Pathway: pentose phosphate pathway (carbohydrate degradation) in Weissella soli.
